Non-phosphorylated Entner-Doudoroff pathway in Enterococcus faecalis V583

Genome GCF_000007785.1 (Bacilli); 5 of 11 orthologous groups present.

- GntF, Gluconate kinase (COG1070; EC 2.7.1.12): EF_RS02140 (WP_002387674.1, 503 aa), EF_RS02725 (WP_002358556.1, 496 aa), EF_RS15300 (WP_002399854.1, 506 aa)
- Gad, Gluconate dehydratase (COG4948; EC 4.2.1.39): EF_RS02215 (WP_002387683.1, 367 aa), EF_RS07305 (WP_002382304.1, 354 aa)
- CutA, Glyceraldehyde dehydrogenase large chain (COG1529; EC 1.2.99.8): EF_RS12210 (WP_002356597.1, 857 aa)
- CutC, Glyceraldehyde dehydrogenase small chain (COG2080; EC 1.2.99.8): EF_RS12210 (WP_002356597.1, 857 aa)
- GarK, Glycerate 2-kinase (COG1929; EC 2.7.1.165): EF_RS12545 (WP_002367172.1, 382 aa)
Not found in this genome: Gdh (COG1063), Gld (COG2303), Gnl (COG3386), GntK (COG3265), CutB (COG1319), GckA (COG2379)
